Pathway: Folate transport and metabolism - Listeria ivanovii subsp. ivanovii PAM 55
KEGG pathway liv04981
Organism: Listeria ivanovii subsp. ivanovii PAM 55 (Prokaryotes > Bacteria > Bacilli > Listeria)
Derived from the reference map by orthology, which does not show that the pathway is active here.
Class: Organismal Systems > Digestive system

Genes:
* LIV_1287: Putative 5-formyltetrahydrofolate cyclo-ligase [K01934; EC 6.3.3.2]
* LIV_1851: Putative dihydrofolate reductase [K00287; EC 1.5.1.3]
* glyA (LIV_2449): Putative glycine hydroxymethyltransferase [K00600; EC 2.1.2.1]
* LIV_1852: Putative thymidylate synthase [K00560; EC 2.1.1.45]
